Virion - Lassa virus and SFTS virus - Manis javanica (Malayan pangolin)
KEGG pathway mjv03273
Organism: Manis javanica (Malayan pangolin) (Eukaryotes > Animals > Mammals > Pholidota)
Derived from the reference map by orthology, which does not show that the pathway is active here.
Class: Genetic Information Processing > Information processing in viruses

[Genes]
DAG1 (108393347): dystroglycan 1 [K06265]
TFRC (108383826): transferrin receptor protein 1 isoform X1 [K06503]
LAMP2 (108404396): lysosome-associated membrane glycoprotein 2 isoform X1 [K06528]
LAMP1 (118973631): lysosomal-associated membrane protein 1/2 [K06528]
CD209 (108402760): CD209 antigen isoform X1 [K06563]
NRP2 (108393080): neuropilin-2 isoform X2 [K06819]
MYH9 (108397753): myosin-9 [K10352]
MYH14 (108397917): myosin-14 isoform X1 [K10352]
MYH10 (108398246): myosin-10 isoform X2 [K10352]
MYH11 (108400898): myosin-11 isoform X3 [K10352]
PCDH20 (108390469): protocadherin delta 1 [K16498]
PCDH11X (108394568): protocadherin delta 1 [K16498]
PCDH7 (108396360): protocadherin delta 1 [K16498]
PCDH9 (108402608): protocadherin delta 1 [K16498]
PCDH1 (108405530): protocadherin delta 1 [K16498]
